valencene and 7-epi-α-selinene biosynthesis

Organism: Zea mays CML69
Source: MaizeGDB_E2P2_CML69 E2P2 pathway table (computationally predicted pathway/genome database)

Reaction steps:
1. (2E,6E)-farnesyl diphosphate => valencene + diphosphate (EC 4.2.3.73; RXN-8608)
   enzyme: valencene synthase, encoded by Zm00020ab040490, Zm00020ab123680
2. (2E,6E)-farnesyl diphosphate => 7-epi-α-selinene + diphosphate (EC 4.2.3.86; RXN-8609)
   no enzyme is linked to this step in the database

Genes (2): Zm00020ab040490, Zm00020ab123680

Identifier: PWY-6291
Synonyms: valencene and 7-epi-α-selinene biosynthesis
Pathway class: Aroma Compound Biosynthesis; Sesquiterpenoid Biosynthesis
Linked pathways: (2E,6E)-farnesyl diphosphate -> trans, trans-farnesyl diphosphate biosynthesis
Expected taxonomic range: cellular organisms
Expected taxonomic range: cellular organisms
References: PMID 15464152, 19359488

Summary (from the reference record of this pathway):
Citrus-based cosmetic products occupy an important place in fragrance related industrial products. One of the main flavor contributing agents is a sesquiterpene called Valencene and it is easily isolated from valencia organes. It is present in a number of plant species.The biosynthesis of this sesquiterpene is facilitated by occurance of the valencene synthase [PMID 15464152]. Valencene has been isolated from fungi also. In grapes anthers have been found to be the floral structures that produce high amounts of sesquiterpens, indicative of their role for pollination via the volatiles of floral scent [PMID 19359488]. This happens during teh prebloom period differeing significantly from flower scent volatiles that are produced during bloom and mainly attributed to other floral parts such as petals, the localization of the TPS and its products in the pollen is a new way of studying the biology of scent formation and its use in the natural biology of pollinator attractant.
